DNA replication in Sediminihabitans luteus

Class: Genetic information processing. Proteins placed by automatic annotation (unreviewed entries).

Member: ribonucleoside-diphosphate reductase (EC 1.17.4.1). Genes: CLV28_2555 (A0A2M9CDW6), CLV28_2556 (A0A2M9CDX7)
  a 2'-deoxyribonucleoside 5'-diphosphate + [thioredoxin]-disulfide + H2O = a ribonucleoside 5'-diphosphate + [thioredoxin]-dithiol [RHEA:23252]
